Path2Models BMID000000141588: Phosphonate and phosphinate metabolism
Organism: Meyerozyma guilliermondii (strain ATCC 6260 / CBS 566 / DSM 6381 / JCM 1539 / NBRC 10279 / NRRL Y-324)
1 reaction and 1 gene.
The model assigns no subsystems; reactions are grouped by the KEGG pathway of their KEGG reaction, so a group may be only a fragment of its pathway. Arrows are two-way because the pipeline did not curate directions.

1. CTP:ethanolamine-phosphate cytidylyltransferase (MNXR55321_i), EC 2.7.7.14
   H(+) + diphosphate(3-) + CMP-2-aminoethylphosphonate ⇌ (2-aminoethyl)phosphonic acid zwitterion + CTP(3-)  (intracellular)
   Genes: MUQ1 [PGUG_02085]